Clusters of the STRING functional association network
Organism: Bacteroides thetaiotaomicron VPI-5482

Glycosyl hydrolase, family 13, catalytic domain, and Carbohydrate phosphorylase: BT_1100, BT_2146, susG, susB, BT_4689, BT_4690
Glycogen metabolic process, and Carbohydrate phosphorylase: BT_1293, BT_1294, BT_4303, BT_4304, BT_4305
Glycoside hydrolase 97  , and Glycoside hydrolase family 3 C-terminal domain: BT_0132, BT_0683, BT_1778, BT_1780, BT_1871, BT_1872, BT_2620, BT_3009, BT_3086, BT_3163, BT_3294, BT_3299, BT_3300, BT_4581, BT_4714
Glycoside hydrolase 97  , and Galactose mutarotase-like: BT_0132, BT_0683, BT_2620, BT_3086, BT_3163, BT_3294, BT_3299, BT_4581
Beta-D-xylosidase, and Glycoside hydrolase family 3 C-terminal domain: BT_1778, BT_1780, BT_3009, BT_3300, BT_4714
Mixed, incl. Glycosyl hydrolases family 32, and Carbohydrate/purine kinase, PfkB, conserved site: BT_1757, BT_1758, BT_1759, BT_1760, BT_1761, BT_1762, BT_1763, BT_1764, BT_1765, BT_3305
Mixed, incl. Glycosyl hydrolases family 32, and Blockage of phagosome acidification: BT_1758, BT_1760, BT_1761, BT_1762, BT_1763
Mostly uncharacterized, incl. LOG family, and DbpA RNA binding domain: BT_3303, BT_3304, BT_3307, BT_3308, BT_3309, BT_3310, BT_3311, BT_3312, BT_3313, BT_3314, BT_3315, BT_3316
Mixed, incl. Glycoside hydrolase family 30, and Glycoside hydrolase, family 3, active site: BT_3310, BT_3311, BT_3312, BT_3313, BT_3314
Mostly uncharacterized, incl. Peptidase C10, streptopain, and Protein of unknown function DUF5074: BT_0971, BT_0972, PrfH, BT_1455, BT_1486, BT_1487, BT_1488, BT_1489, BT_1490, BT_1491, BT_1766, BT_1767, BT_2211, BT_2212, BT_2213, BT_2214, BT_2215, BT_2216, BT_2217, BT_2218, BT_2219, BT_2220, BT_2221, BT_2224, BT_2450, BT_2451, BT_2452, BT_2453, BT_2454, BT_3110, BT_3111, BT_3112, BT_3113, BT_3197, BT_3198, BT_3199, BT_3200, BT_3201, BT_3202, BT_3203, BT_3204, BT_3205, BT_3206, BT_3207, BT_3208, BT_3570, BT_3863, BT_4342, BT_4408
Mostly uncharacterized, incl. Protein of unknown function DUF5074, and Rhs repeat-associated core: BT_0971, BT_0972, PrfH, BT_1455, BT_1486, BT_1487, BT_1488, BT_1489, BT_1490, BT_1491, BT_1766, BT_1767, BT_3110, BT_3111, BT_3112, BT_3113, BT_3197, BT_3198, BT_3199, BT_3200, BT_3201, BT_3202, BT_3203, BT_3204, BT_3205, BT_3206, BT_3207, BT_3208, BT_3570, BT_3863, BT_4342, BT_4408
Mostly uncharacterized, incl. Protein of unknown function DUF5074, and WYL domain: BT_0971, BT_0972, PrfH, BT_1455, BT_1486, BT_1487, BT_1488, BT_1489, BT_1490, BT_1491, BT_1766, BT_1767, BT_3110, BT_3111, BT_3112, BT_3113, BT_3570, BT_3863, BT_4342, BT_4408
Mixed, incl. WYL domain, and RNA ligase activity: PrfH, BT_1455, BT_1766, BT_1767, BT_3570, BT_3863
Mixed, incl. Protein of unknown function DUF5074, and Protein of unknown function DUF4465: BT_1486, BT_1487, BT_1488, BT_1489, BT_1490, BT_1491
Mixed, incl. Rhs repeat-associated core, and Lin1244/Lin1753-like, N-terminal: BT_3197, BT_3198, BT_3199, BT_3200, BT_3201, BT_3202, BT_3203, BT_3204, BT_3205, BT_3206, BT_3207, BT_3208
Mixed, incl. Rhs repeat-associated core: BT_3201, BT_3202, BT_3203, BT_3204, BT_3205, BT_3206
Mixed, incl. Peptidase C10, streptopain, and ATPase, AAA-3: BT_2211, BT_2212, BT_2213, BT_2214, BT_2215, BT_2216, BT_2217, BT_2218, BT_2219, BT_2220, BT_2221, BT_2224, BT_2450, BT_2451, BT_2452, BT_2453, BT_2454
Mixed, incl. Peptidase C10 family, and ATPase, AAA-3: BT_2211, BT_2212, BT_2213, BT_2214, BT_2215, BT_2216, BT_2217, BT_2218, BT_2219, BT_2220, BT_2221, BT_2224
Mixed, incl. ATPase, AAA-3, and Domain of unknown function DUF58: BT_2211, BT_2212, BT_2213, BT_2214, BT_2216
Peptidase C10 family, and Protein of unknown function DUF3244: BT_2217, BT_2218, BT_2219, BT_2220, BT_2221
Mixed, incl. Peptidase C10, streptopain, and Transposase activity: BT_2450, BT_2451, BT_2452, BT_2453, BT_2454
Mixed, incl. Regulation of proteolysis, and Manganese ion transport: BT_0156, BT_0157, BT_0158, BT_0159, BT_0160, BT_0161, BT_0162, BT_0163, BT_0164, BT_0165, BT_0166
Regulation of proteolysis, and Transglycosylase: BT_0160, BT_0161, BT_0162, BT_0163, BT_0164
Quinoprotein alcohol dehydrogenase-like superfamily, and Two component regulator propeller: BT_0138, BT_3154, BT_3660, BT_3951, BT_3957
Mixed, incl. D12 class N6 adenine-specific DNA methyltransferase, and Winged helix-turn-helix domain (DUF2582): BT_1819, BT_1823, BT_1824, BT_1825, BT_2353, BT_2354, BT_2355
Mostly uncharacterized, incl. JAB-like toxin 1, and Autotransporter beta-domain superfamily: BT_0224, BT_0225, BT_0226, BT_0227, BT_0228, BT_0232, BT_1997, BT_2925, BT_2926, BT_2927, BT_2928
Mixed, incl. Autotransporter beta-domain superfamily, and Cell cycle process: BT_0224, BT_0225, BT_0226, BT_0227, BT_0228
Mixed, incl. JAB-like toxin 1: BT_1997, BT_2925, BT_2926, BT_2927, BT_2928
Protein FecR, C-terminal, and RNA polymerase sigma-70, Bacteroidetes type: BT_0139, BT_0189, BT_0752, BT_0753, BT_0965, BT_0966, BT_0967, BT_1052, BT_1053, BT_1054, BT_1055, BT_1056, BT_1057, BT_1278, BT_1279, BT_1617, BT_1618, BT_1876, BT_1877, BT_2168, BT_2169, BT_2170, BT_2171, BT_2172, BT_2173, BT_2197, BT_2198, BT_2462, BT_2463, BT_2561, BT_2562, BT_3010, BT_3011, BT_3037, BT_3038, BT_3277, BT_3517, BT_3518, BT_3748, BT_3749, BT_3989, BT_3990, BT_3991, BT_3992, BT_3993, BT_3994, BT_4070, BT_4248, BT_4249, BT_4250, BT_4355, BT_4356, BT_4402, BT_4403, BT_4635, BT_4636, BT_4705, BT_4706, BT_4722, BT_4723
Protein FecR, C-terminal, and RNA polymerase sigma-70, Bacteroidetes type: BT_0139, BT_0189, BT_0752, BT_0753, BT_0965, BT_0966, BT_0967, BT_1052, BT_1053, BT_1054, BT_1055, BT_1056, BT_1057, BT_1278, BT_1279, BT_1617, BT_1618, BT_1876, BT_1877, BT_2168, BT_2169, BT_2170, BT_2171, BT_2172, BT_2173, BT_2197, BT_2198, BT_2462, BT_2463, BT_2561, BT_2562, BT_3010, BT_3011, BT_3037, BT_3038, BT_3277, BT_3517, BT_3518, BT_3748, BT_3749, BT_4070, BT_4248, BT_4249, BT_4250, BT_4355, BT_4356, BT_4402, BT_4403, BT_4635, BT_4636, BT_4705, BT_4706, BT_4722, BT_4723
Protein FecR, C-terminal, and RNA polymerase sigma-70, Bacteroidetes type: BT_0139, BT_0189, BT_0752, BT_0753, BT_0965, BT_0966, BT_0967, BT_1052, BT_1053, BT_1054, BT_1055, BT_1056, BT_1057, BT_1278, BT_1279, BT_1617, BT_1618, BT_1876, BT_1877, BT_2197, BT_2198, BT_2462, BT_2463, BT_2561, BT_2562, BT_3010, BT_3011, BT_3037, BT_3038, BT_3277, BT_3517, BT_3518, BT_3748, BT_3749, BT_4070, BT_4248, BT_4249, BT_4250, BT_4355, BT_4356, BT_4402, BT_4403, BT_4635, BT_4636, BT_4705, BT_4706, BT_4722, BT_4723
Protein FecR, C-terminal, and RNA polymerase sigma-70, Bacteroidetes type: BT_0139, BT_0189, BT_0752, BT_0753, BT_0965, BT_0966, BT_0967, BT_1278, BT_1279, BT_1617, BT_1618, BT_1876, BT_1877, BT_2197, BT_2198, BT_2462, BT_2463, BT_2561, BT_2562, BT_3010, BT_3011, BT_3037, BT_3038, BT_3277, BT_3517, BT_3518, BT_3748, BT_3749, BT_4070, BT_4248, BT_4249, BT_4250, BT_4355, BT_4356, BT_4402, BT_4403, BT_4635, BT_4636, BT_4705, BT_4706, BT_4722, BT_4723
Protein FecR, C-terminal, and RNA polymerase sigma-70, Bacteroidetes type: BT_0139, BT_0189, BT_0752, BT_0753, BT_1278, BT_1279, BT_1617, BT_1618, BT_1876, BT_1877, BT_2197, BT_2198, BT_2462, BT_2463, BT_2561, BT_2562, BT_3010, BT_3011, BT_3037, BT_3038, BT_3277, BT_3517, BT_3518, BT_3748, BT_3749, BT_4070, BT_4355, BT_4356, BT_4402, BT_4403, BT_4635, BT_4636, BT_4705, BT_4706, BT_4722, BT_4723
Protein FecR, C-terminal, and RNA polymerase sigma-70, Bacteroidetes type: BT_0139, BT_0189, BT_0752, BT_0753, BT_1278, BT_1279, BT_1617, BT_1618, BT_1876, BT_1877, BT_2197, BT_2198, BT_2462, BT_2463, BT_2561, BT_2562, BT_3010, BT_3011, BT_3517, BT_3518, BT_3748, BT_3749, BT_4070, BT_4355, BT_4356, BT_4402, BT_4403, BT_4635, BT_4636, BT_4705, BT_4706
RNA polymerase sigma-70, Bacteroidetes type, and Protein FecR, C-terminal: BT_0139, BT_0189, BT_0752, BT_0753, BT_1278, BT_1279, BT_1617, BT_1618, BT_1876, BT_1877, BT_2197, BT_2198, BT_2462, BT_2463, BT_2561, BT_2562, BT_3010, BT_3011, BT_3748, BT_3749, BT_4070, BT_4402, BT_4403, BT_4705, BT_4706
RNA polymerase sigma-70, Bacteroidetes type, and Protein FecR, C-terminal: BT_0139, BT_0189, BT_1278, BT_1279, BT_1617, BT_1618, BT_1876, BT_1877, BT_2197, BT_2198, BT_2561, BT_2562, BT_3748, BT_3749, BT_4070, BT_4705, BT_4706
RNA polymerase sigma-70, Bacteroidetes type, and Protein FecR, C-terminal: BT_0139, BT_0189, BT_1278, BT_1279, BT_1876, BT_1877, BT_2197, BT_2198, BT_2561, BT_2562, BT_4070
RNA polymerase sigma-70, Bacteroidetes type, and Protein FecR, C-terminal: BT_0139, BT_0189, BT_2197, BT_2198, BT_4070
Protein FecR, C-terminal, and RNA polymerase sigma-70, Bacteroidetes type: BT_1617, BT_1618, BT_3748, BT_3749, BT_4705, BT_4706
Mixed, incl. RNA polymerase sigma factor 70, ECF, conserved site, and Helix_turn_helix, Lux Regulon: BT_3037, BT_3038, BT_3277, BT_4722, BT_4723
